Tyrosine, Tryptophan, and Phenylalanine Metabolism in Algoriphagus alkaliphilus DSM 22703
Subsystem of EMBL GEMs Algoriphagus alkaliphilus DSM 22703, a genome-scale metabolic model of Algoriphagus alkaliphilus DSM 22703. It holds 19 reactions and 24 genes.
The model file names no subsystems; reactions are grouped by the subsystem or pathway that their identifiers have in BiGG, VMH, KEGG or MetaCyc, so a group may be only a fragment of its pathway.

1. 3-deoxy-D-arabino-heptulosonate 7-phosphate synthetase, EC 2.5.1.54
   D-Erythrose 4-phosphate + H2O + Phosphoenolpyruvate -> 2-Dehydro-3-deoxy-D-arabino-heptonate 7-phosphate + Phosphate  (cytosol)
   Genes: WP_092729999.1 or WP_092734322.1

2. 3-dehydroquinate synthase, EC 4.2.3.4
   2-Dehydro-3-deoxy-D-arabino-heptonate 7-phosphate -> 3-Dehydroquinate + Phosphate  (cytosol)
   Genes: WP_092734319.1 or WP_092734613.1

3. 3-dehydroquinate dehydratase, irreversible, EC 4.2.1.10
   3-Dehydroquinate -> 3-Dehydroshikimate + H2O  (cytosol)
   Genes: WP_092730871.1

4. Shikimate dehydrogenase, EC 1.1.1.282
   3-Dehydroshikimate + H+ + NADPH <-> NADP+ + Shikimate  (cytosol)
   Genes: WP_092728179.1

5. Shikimate kinase, EC 2.7.1.71
   ATP + Shikimate -> ADP + H+ + Shikimate 5-phosphate  (cytosol)
   Genes: WP_092729201.1

6. 3-phosphoshikimate 1-carboxyvinyltransferase, EC 2.5.1.19
   Phosphoenolpyruvate + Shikimate 5-phosphate <-> 5-O-(1-Carboxyvinyl)-3-phosphoshikimate + Phosphate  (cytosol)
   Genes: WP_092734316.1

7. Chorismate synthase, EC 4.2.3.5
   5-O-(1-Carboxyvinyl)-3-phosphoshikimate -> Chorismate + Phosphate  (cytosol)
   Genes: WP_092729009.1

8. Anthranilate synthase, EC 4.1.3.27
   Chorismate + L-Glutamine -> Anthranilate + L-Glutamate + H+ + Pyruvate  (cytosol)
   Genes: WP_092729991.1 or WP_092729994.1 or (WP_092729991.1 and WP_092729993.1) or (WP_092729991.1 and WP_092734898.1)

9. Anthranilate phosphoribosyltransferase, EC 2.4.2.18
   Anthranilate + 5-Phospho-alpha-D-ribose 1-diphosphate -> Diphosphate + N-(5-Phospho-D-ribosyl)anthranilate  (cytosol)
   Genes: WP_092729991.1 or WP_092729994.1

10. Phosphoribosylanthranilate isomerase (irreversible), EC 5.3.1.24
   N-(5-Phospho-D-ribosyl)anthranilate -> 1-(2-Carboxyphenylamino)-1-deoxy-D-ribulose 5-phosphate  (cytosol)
   Genes: WP_092729996.1

11. Indole-3-glycerol-phosphate synthase, EC 4.1.1.48
   1-(2-Carboxyphenylamino)-1-deoxy-D-ribulose 5-phosphate + H+ -> C'-(3-Indolyl)-glycerol 3-phosphate + CO2 + H2O  (cytosol)
   Genes: WP_092729995.1 or WP_092729996.1

12. Tryptophan synthase (indoleglycerol phosphate), EC 4.2.1.20
   C'-(3-Indolyl)-glycerol 3-phosphate + L-Serine -> Glyceraldehyde 3-phosphate + H2O + L-Tryptophan  (cytosol)
   Genes: WP_092729998.1 or (WP_092729997.1 and WP_092729998.1)

13. Tryptophan synthase (indoleglycerol phosphate), EC 4.2.1.20
   C'-(3-Indolyl)-glycerol 3-phosphate -> Glyceraldehyde 3-phosphate + Indole  (cytosol)
   Genes: WP_092729998.1

14. Tryptophan synthase (indole), EC 4.2.1.20
   Indole + L-Serine -> H2O + L-Tryptophan  (cytosol)
   Genes: WP_092729997.1

15. Phenylalanine transaminase, EC 2.6.1.9
   2-Oxoglutarate + L-Phenylalanine <-> L-Glutamate + Phenylpyruvate  (cytosol)
   Genes: WP_092728742.1 or WP_092729316.1 or WP_092729894.1 or WP_092732889.1 or WP_092734313.1

16. Tyrosine transaminase, EC 2.6.1.1, 2.6.1.5, 2.6.1.57
   2-Oxoglutarate + L-Tyrosine <-> 3-(4-Hydroxyphenyl)pyruvate + L-Glutamate  (cytosol)
   Genes: WP_092728742.1 or WP_092729316.1 or WP_092729894.1 or WP_092732889.1 or WP_092734313.1

17. Chorismate mutase, EC 5.4.99.5
   Chorismate -> Prephenate  (cytosol)
   Genes: WP_092729999.1 or WP_092734322.1 or WP_092734344.1

18. Prephenate dehydrogenase, EC 1.3.1.12
   NAD+ + Prephenate -> 3-(4-Hydroxyphenyl)pyruvate + CO2 + NADH  (cytosol)
   Genes: WP_092734310.1

19. Prephenate dehydratase, EC 4.2.1.91
   H+ + Prephenate -> CO2 + H2O + Phenylpyruvate  (cytosol)
   Genes: WP_092734344.1

Genes: WP_092729991.1, WP_092729994.1, WP_092729993.1, WP_092734898.1, WP_092729999.1, WP_092734322.1, WP_092734344.1, WP_092729009.1, WP_092734319.1, WP_092734613.1, WP_092730871.1, WP_092729995.1, WP_092729996.1, WP_092728742.1, WP_092729316.1, WP_092729894.1, WP_092732889.1, WP_092734313.1, WP_092734310.1, WP_092734316.1, WP_092728179.1, WP_092729201.1, WP_092729998.1, WP_092729997.1